Biosynthesis of unsaturated fatty acids in Thermococcus sp. AM4
Subsystem of Path2Models BMID000000141656, a genome-scale metabolic model of Thermococcus sp. AM4. It holds 2 reactions and 2 genes.
The model assigns no subsystems; reactions are grouped by the KEGG pathway of their KEGG reaction, so a group may be only a fragment of its pathway. Arrows are two-way because the pipeline did not curate directions.

1. R07763 (MNXR192_i), EC 1.1.1.100
   H(+) + 3-Oxostearoyl-[acp] + NADPH ⇌ 3-Hydroxyoctadecanoyl-[acp] + NADP(+)  (intracellular)
   Genes: TAM4_RS03020 or TAM4_RS01680

2. R07759 (MNXR60504_i), EC 1.1.1.-, 1.1.1.211, 1.1.1.330
   H(+) + 3-oxooctadecanoyl-CoA(4-) + NADPH ⇌ 3-hydroxyoctadecanoyl-CoA(4-) + NADP(+)  (intracellular)
   Genes: TAM4_RS03020 or TAM4_RS01680